Protein biosynthesis > ribosome biogenesis > large ribosomal subunit (LSU) > LSU proteome > component RPL23
Acer truncatum, MapMan bin assignment (PLAZA 5.0)

Identifier: 17.1.2.1.23
Parent bin: Protein biosynthesis > ribosome biogenesis > large ribosomal subunit (LSU) > LSU proteome

Genes assigned to this bin (2):
- Atru.chr4.1929
- Atru.chr5.1820
